External stimuli response > light > UV-A/blue light > zeitlupe-mediated photoperception > substrate adaptor of SCF E3 ubiquitin ligase complex (ADO)
Fragaria vesca, MapMan bin assignment (PLAZA 5.0)

Identifier: 26.1.2.3.1
Parent bin: External stimuli response > light > UV-A/blue light > zeitlupe-mediated photoperception

Genes assigned to this bin (2):
- FvH4_4g07890
- FvH4_4g33490
